# C6
Organism: Rattus norvegicus (translated from human by orthology)
Identifier: F1M7F7

Regulation collected from pathway and interaction resources:
C5 activates C6 [BioGRID, HINT, HPRD, SPIKE, Wang; PMID 2808363, 1387399, 22500023, 22832194, 30552328, 34667172, 36797260]
E2f4 regulates transcription of C6 [HTRIdb; PMID 17531812]
Binding partners, no direction known: Abl1 [DOMINO, SPIKE; PMID 17474147]; Fyn [DOMINO, SPIKE; PMID 17474147]; Nck1 [DOMINO, SPIKE; PMID 17474147]